Organism: Panicum hallii
Source: MapMan bin assignment (PLAZA 5.0)

Genes assigned to this bin (3):
- Pahal.9G518600
- Pahal.7G346100
- Pahal.9G627300

MapMan bin: Protein homeostasis > autophagy > initiation complex > kinase component ATG1
Identifier: 19.3.1.1
Parent bin: Protein homeostasis > autophagy > initiation complex
